# Fructose and mannose metabolism - Tolumonas auensis
KEGG pathway tau00051
Organism: Tolumonas auensis (Prokaryotes > Bacteria > other Gammaproteobacteria > Tolumonas)
Projected from a reference pathway through KEGG orthologs, so not all of it need apply to this organism.
Class: Metabolism > Carbohydrate metabolism

GDP-Man biosynthesis, Fru-6P => GDP-Man (module M01000, complete in this genome):
(1) D-Fructose 6-phosphate <=> D-Mannose 6-phosphate. D-Mannose 6-phosphate <=> D-Fructose 6-phosphate (R00772, EC 5.3.1.8). Catalysed by mannose-1-phosphate guanylyltransferase / mannose-6-phosphate isomerase: Tola_1414.
(2) D-Mannose 6-phosphate <=> D-Mannose 1-phosphate (R01818, EC 5.4.2.8). Catalysed by phosphomannomutase: Tola_2049.
(3) D-Mannose 1-phosphate => GDP-mannose. GTP + D-Mannose 1-phosphate <=> Diphosphate + GDP-mannose (R00885, EC 2.7.7.13). Catalysed by mannose-1-phosphate guanylyltransferase: Tola_2050; mannose-1-phosphate guanylyltransferase / mannose-6-phosphate isomerase: Tola_1414.

GDP-L-Fuc biosynthesis, GDP-Man => GDP-L-Fuc (module M01016, complete in this genome):
(1) GDP-mannose => GDP-4-dehydro-6-deoxy-D-mannose. GDP-mannose <=> GDP-4-dehydro-6-deoxy-D-mannose + H2O (R00888, EC 4.2.1.47). Catalysed by GDPmannose 4,6-dehydratase: Tola_2053.
(2) GDP-4-dehydro-6-deoxy-D-mannose => GDP-L-fucose. GDP-L-fucose + NADP+ <=> GDP-4-dehydro-6-deoxy-D-mannose + NADPH + H+ (R05692, EC 1.1.1.271). Catalysed by GDP-L-fucose synthase: Tola_2052.

Further reactions:
- D-Fructose => D-Fructose 6-phosphate. ATP + D-Fructose <=> ADP + D-Fructose 6-phosphate (R00760, EC 2.7.1.4). Catalysed by fructokinase: Tola_0046.
- D-Fructose 6-phosphate => D-Fructose 1,6-bisphosphate. ATP + D-Fructose 6-phosphate <=> ADP + D-Fructose 1,6-bisphosphate (R00756, EC 2.7.1.11). Catalysed by 6-phosphofructokinase 1: Tola_1457; 6-phosphofructokinase 2: Tola_0407.
- D-Fructose 1,6-bisphosphate => D-Fructose 6-phosphate. D-Fructose 1,6-bisphosphate + H2O <=> D-Fructose 6-phosphate + Orthophosphate (R00762, EC 3.1.3.11). Catalysed by fructose-1,6-bisphosphatase II: Tola_0484; fructose-1,6-bisphosphatase I: Tola_1890.
- D-Glyceraldehyde 3-phosphate <=> Glycerone phosphate (R01015, EC 5.3.1.1). Catalysed by triosephosphate isomerase (TIM): Tola_1458.
- D-Fructose 1-phosphate => D-Fructose 1,6-bisphosphate. ATP + D-Fructose 1-phosphate <=> ADP + D-Fructose 1,6-bisphosphate (R13203, EC 2.7.1.56). Catalysed by 1-phosphofructokinase: Tola_0287.
- D-Fructose => D-Fructose 1-phosphate. Protein N(pi)-phospho-L-histidine + D-Fructose <=> Protein histidine + D-Fructose 1-phosphate (R03232, EC 2.7.1.202). Catalysed by fructose PTS system EIIB component: Tola_0444; fructose PTS system EIIBC or EIIC component: Tola_0286, Tola_0443, Tola_1899.
- GDP-mannose => GDP-D-mannuronate. GDP-mannose + H2O + 2 NAD+ <=> GDP-D-mannuronate + 2 NADH + 2 H+ (R00880, EC 1.1.1.132). Catalysed by GDP-mannose 6-dehydrogenase: Tola_1407.
- GDP-D-mannuronate => (beta-D-Mannuronate)n. GDP-D-mannuronate + (beta-D-Mannuronate)n <=> (beta-D-Mannuronate)n + GDP (R08692, EC 2.4.1.33). Catalysed by mannuronan synthase: Tola_1408; mannuronan synthase: Tola_1409.
- (beta-D-Mannuronate)n <=> (Alginate)n (R08693, EC 5.1.3.37). Catalysed by mannuronan 5-epimerase: Tola_1417.
- (Alginate)n <=> Oligouronide with 4-deoxy-alpha-L-erythro-hex-4-enopyranuronosyl group (R03706, EC 4.2.2.3). Catalysed by poly(beta-D-mannuronate) lyase: Tola_1413.
- Fructan => D-Fructose. Fructan(n+1) + H2O <=> D-Fructose + Fructan(n) (R00879, EC 3.2.1.80). Catalysed by fructan beta-fructosidase: Tola_2142.
- L-Rhamnose <=> L-Rhamnulose (R02437, EC 5.3.1.14). Catalysed by L-rhamnose isomerase: Tola_1042.
- L-Rhamnulose => L-Rhamnulose 1-phosphate. ATP + L-Rhamnulose <=> ADP + L-Rhamnulose 1-phosphate (R03014, EC 2.7.1.5). Catalysed by rhamnulokinase: Tola_1043.
- L-Rhamnulose 1-phosphate => (S)-Lactaldehyde + Glycerone phosphate. L-Rhamnulose 1-phosphate <=> Glycerone phosphate + (S)-Lactaldehyde (R02263, EC 4.1.2.19). Catalysed by rhamnulose-1-phosphate aldolase: Tola_1034.
- L-Rhamnonate => 2-Dehydro-3-deoxy-L-rhamnonate. L-Rhamnonate <=> 2-Dehydro-3-deoxy-L-rhamnonate + H2O (R03774, EC 4.2.1.90). Catalysed by L-rhamnonate dehydratase: Tola_1175.
- 2-Dehydro-3-deoxy-L-rhamnonate => (S)-Lactaldehyde. 2-Dehydro-3-deoxy-L-rhamnonate <=> (S)-Lactaldehyde + Pyruvate (R02261, EC 4.1.2.53). Catalysed by 2-dehydro-3-deoxy-L-rhamnonate aldolase: Tola_1177.
- alpha-D-Glucose <=> D-Fructose (R00878, EC 5.3.1.5). Catalysed by xylose isomerase: Tola_1944.
- D-Sorbitol => Sorbitol 6-phosphate. Protein N(pi)-phospho-L-histidine + D-Sorbitol <=> Protein histidine + Sorbitol 6-phosphate (R05820, EC 2.7.1.198). Catalysed by glucitol/sorbitol PTS system EIIA component: Tola_0244, Tola_1876; glucitol/sorbitol PTS system EIIB component: Tola_0243, Tola_1877; glucitol/sorbitol PTS system EIIC component: Tola_0242, Tola_1878.
- D-Allose => D-Allose 6-phosphate. ATP + D-Allose <=> ADP + D-Allose 6-phosphate (R03576, EC 2.7.1.55). Catalysed by allose kinase: Tola_1970.
- D-Allose 6-phosphate <=> D-Allulose 6-phosphate (R09030, EC 5.3.1.6). Catalysed by ribose 5-phosphate isomerase B: Tola_1979.
- D-Allulose 6-phosphate <=> D-Fructose 6-phosphate (R09031, EC 5.1.3.-). Catalysed by D-allulose-6-phosphate 3-epimerase: Tola_1971.
- alpha-L-Fucopyranose <=> beta-L-Fucopyranose (R10764, EC 5.1.3.29). Catalysed by L-fucose mutarotase: Tola_1829.
- D-Mannitol 1-phosphate <=> D-Fructose 6-phosphate. D-Mannitol 1-phosphate + NAD+ <=> D-Fructose 6-phosphate + NADH + H+ (R00758, EC 1.1.1.17). Catalysed by mannitol-1-phosphate 5-dehydrogenase: Tola_0284.
- Mannitol <=> D-Fructose. Mannitol + NAD+ <=> D-Fructose + NADH + H+ (R00868, EC 1.1.1.11). Catalysed by D-arabinitol 4-dehydrogenase: Tola_3084.
- D-Mannitol 1-phosphate <=> Mannitol. D-Mannitol 1-phosphate + H2O <=> Mannitol + Orthophosphate (R02167, EC 3.1.3.22). Catalysed by mannitol-1-/sugar-/sorbitol-6-phosphatase: Tola_2350; mannitol-1-/sugar-/sorbitol-6-/2-deoxyglucose-6-phosphatase: Tola_1391.
- Mannitol => D-Mannitol 1-phosphate. Protein N(pi)-phospho-L-histidine + Mannitol <=> Protein histidine + D-Mannitol 1-phosphate (R02704, EC 2.7.1.197). Catalysed by mannitol PTS system EIICBA or EIICB component: Tola_0283.

Modules complete in this genome:
- GDP-L-Fuc biosynthesis, GDP-Man => GDP-L-Fuc (M01016)
- GDP-Man biosynthesis, Fru-6P => GDP-Man (M01000)
